MapMan bin: Cell wall organisation > cutin and suberin > cutin polyester biosynthesis
Species: Saccharum spontaneum
Database: MapMan bin assignment (PLAZA 5.0)
Identifier: 21.9.5
Parent bin: Cell wall organisation > cutin and suberin
Child terms with annotated genes: Cell wall organisation > cutin and suberin > cutin polyester biosynthesis > lysophospholipase (BDG) (10); Cell wall organisation > cutin and suberin > cutin polyester biosynthesis > cutin synthase (CD) (7); Cell wall organisation > cutin and suberin > cutin polyester biosynthesis > cutin synthase (DCR) (4)

Cell wall organisation > cutin and suberin > cutin polyester biosynthesis > lysophospholipase (BDG) (10):
Sspon.02G0000820-3D, Sspon.08G0016320-2B, Sspon.01G0013370-3C, Sspon.08G0016320-3D, Sspon.01G0013370-4D, Sspon.08G0016320-1A, Sspon.01G0013370-1A, Sspon.01G0013370-2B, Sspon.02G0000820-2B, Sspon.02G0000820-1A

Cell wall organisation > cutin and suberin > cutin polyester biosynthesis > cutin synthase (CD) (7):
- Sspon.06G0004660-3C
- Sspon.01G0019090-2C
- Sspon.04G0008360-3C
- Sspon.01G0019090-3D
- Sspon.01G0019090-1A
- Sspon.06G0004660-2B
- Sspon.04G0008360-2B

Cell wall organisation > cutin and suberin > cutin polyester biosynthesis > cutin synthase (DCR) (4):
- Sspon.06G0004560-4D
- Sspon.06G0004560-1A
- Sspon.06G0004560-2B
- Sspon.06G0004560-3C
